Organism: Quadrisphaera setariae. Proteins placed by automatic annotation (unreviewed entries).

Member: purine-nucleoside phosphorylase (EC 2.4.2.1). Genes: FMM08_01510 (A0A5C8ZN74)
  a purine 2'-deoxy-D-ribonucleoside + phosphate = a purine nucleobase + 2-deoxy-alpha-D-ribose 1-phosphate [RHEA:36431]

Pathway: purine nucleoside salvage (purine metabolism) in Quadrisphaera setariae.
